# Valine, leucine and isoleucine biosynthesis - Kluyvera sp. CRP
KEGG pathway klu00290
Organism: Kluyvera sp. CRP (Prokaryotes > Bacteria > Enterobacteria > Kluyvera)
The steps and any description are KEGG's general ones. This genome's genes are matched to them by orthology.
Class: Metabolism > Amino acid metabolism

Valine/isoleucine biosynthesis, pyruvate => valine / 2-oxobutanoate => isoleucine (module M00019, complete in this genome):
1) Pyruvate => (S)-2-Acetolactate. (S)-2-Acetolactate + CO2 <=> 2 Pyruvate (R00226, EC 2.2.1.6). Catalysed by acetolactate synthase I/II/III large subunit: ilvG (K7B04_04225), ilvB (K7B04_05445), ilvI (K7B04_01025); acetolactate synthase I/III small subunit: ilvN (K7B04_05450), ilvN (K7B04_01020); acetolactate synthase II small subunit: ilvM (K7B04_04220).
2) (S)-2-Acetolactate <=> 3-Hydroxy-3-methyl-2-oxobutanoic acid (R05071, EC 1.1.1.86). Catalysed by ketol-acid reductoisomerase: ilvC (K7B04_04140).
3) 3-Hydroxy-3-methyl-2-oxobutanoic acid <=> (R)-2,3-Dihydroxy-3-methylbutanoate. (R)-2,3-Dihydroxy-3-methylbutanoate + NADP+ <=> 3-Hydroxy-3-methyl-2-oxobutanoic acid + NADPH + H+ (R04440, EC 1.1.1.86). Catalysed by ketol-acid reductoisomerase: ilvC.
  Alternative to steps 2-3: (S)-2-Acetolactate => (R)-2,3-Dihydroxy-3-methylbutanoate. (R)-2,3-Dihydroxy-3-methylbutanoate + NADP+ <=> (S)-2-Acetolactate + NADPH + H+ (R04439, EC 1.1.1.86). Catalysed by ketol-acid reductoisomerase: ilvC.
4) (R)-2,3-Dihydroxy-3-methylbutanoate => 3-Methyl-2-oxobutanoic acid. (R)-2,3-Dihydroxy-3-methylbutanoate <=> 3-Methyl-2-oxobutanoic acid + H2O (R04441, EC 4.2.1.9). Catalysed by dihydroxy-acid dehydratase: ilvD (K7B04_04210).
5) 3-Methyl-2-oxobutanoic acid => L-Valine. L-Valine + 2-Oxoglutarate <=> 3-Methyl-2-oxobutanoic acid + L-Glutamate (R01214, EC 2.6.1.42). Catalysed by branched-chain amino acid aminotransferase: K7B04_04215.
6) New starting compound: 2-Oxobutanoate => (S)-2-Aceto-2-hydroxybutanoate. Pyruvate + 2-Oxobutanoate <=> (S)-2-Aceto-2-hydroxybutanoate + CO2 (R08648, EC 2.2.1.6). Catalysed by acetolactate synthase I/II/III large subunit: ilvG, ilvB, ilvI; acetolactate synthase I/III small subunit: ilvN; acetolactate synthase II small subunit: ilvM.
7) (S)-2-Aceto-2-hydroxybutanoate <=> (R)-3-Hydroxy-3-methyl-2-oxopentanoate (R05069, EC 1.1.1.86). Catalysed by ketol-acid reductoisomerase: ilvC.
8) (R)-3-Hydroxy-3-methyl-2-oxopentanoate <=> (R)-2,3-Dihydroxy-3-methylpentanoate. (R)-2,3-Dihydroxy-3-methylpentanoate + NADP+ <=> (R)-3-Hydroxy-3-methyl-2-oxopentanoate + NADPH + H+ (R05068, EC 1.1.1.86). Catalysed by ketol-acid reductoisomerase: ilvC.
9) (R)-2,3-Dihydroxy-3-methylpentanoate => (S)-3-Methyl-2-oxopentanoic acid. (R)-2,3-Dihydroxy-3-methylpentanoate <=> (S)-3-Methyl-2-oxopentanoic acid + H2O (R05070, EC 4.2.1.9). Catalysed by dihydroxy-acid dehydratase: ilvD.
10) (S)-3-Methyl-2-oxopentanoic acid => L-Isoleucine. L-Isoleucine + 2-Oxoglutarate <=> (S)-3-Methyl-2-oxopentanoic acid + L-Glutamate (R02199, EC 2.6.1.42). Catalysed by branched-chain amino acid aminotransferase: K7B04_04215.

Leucine biosynthesis, 2-oxoisovalerate => 2-oxoisocaproate (module M00432, complete in this genome):
1) 3-Methyl-2-oxobutanoic acid + Acetyl-CoA => alpha-Isopropylmalate. alpha-Isopropylmalate + CoA <=> Acetyl-CoA + 3-Methyl-2-oxobutanoic acid + H2O (R01213, EC 2.3.3.13). Catalysed by 2-isopropylmalate synthase: leuA (K7B04_01040).
2) alpha-Isopropylmalate <=> (2R,3S)-3-Isopropylmalate. alpha-Isopropylmalate <=> 2-Isopropylmaleate + H2O (R03968, EC 4.2.1.33). Catalysed by 3-isopropylmalate/(R)-2-methylmalate dehydratase large subunit: leuC (K7B04_01050); 3-isopropylmalate/(R)-2-methylmalate dehydratase small subunit: leuD (K7B04_01055). Then: (2R,3S)-3-Isopropylmalate <=> 2-Isopropylmaleate + H2O (R04001, EC 4.2.1.33). Catalysed by 3-isopropylmalate/(R)-2-methylmalate dehydratase large subunit: leuC; 3-isopropylmalate/(R)-2-methylmalate dehydratase small subunit: leuD.
3) (2R,3S)-3-Isopropylmalate => 4-Methyl-2-oxopentanoate. (2R,3S)-3-Isopropylmalate + NAD+ <=> (2S)-2-Isopropyl-3-oxosuccinate + NADH + H+ (R04426, EC 1.1.1.85). Catalysed by 3-isopropylmalate dehydrogenase: leuB (K7B04_01045). Then: 4-Methyl-2-oxopentanoate + CO2 <=> (2S)-2-Isopropyl-3-oxosuccinate (R01652). Non-enzymatic.

Isoleucine biosynthesis, pyruvate => 2-oxobutanoate (module M00535, partly present):
1) Pyruvate => (R)-2-Methylmalate. Reaction R07399. No gene is listed for this step.
2) (R)-2-Methylmalate => 2-Methylmaleate. (R)-2-Methylmalate <=> 2-Methylmaleate + H2O (R03896, EC 4.2.1.35). Catalysed by 3-isopropylmalate/(R)-2-methylmalate dehydratase large subunit: leuC; 3-isopropylmalate/(R)-2-methylmalate dehydratase small subunit: leuD.
3) 2-Methylmaleate => D-erythro-3-Methylmalate. 2-Methylmaleate + H2O <=> D-erythro-3-Methylmalate (R03898, EC 4.2.1.35). Catalysed by 3-isopropylmalate/(R)-2-methylmalate dehydratase large subunit: leuC; 3-isopropylmalate/(R)-2-methylmalate dehydratase small subunit: leuD.
4) D-erythro-3-Methylmalate => 2-Oxobutanoate. 2-Oxobutanoate + CO2 + NADH + H+ <=> D-erythro-3-Methylmalate + NAD+ (R00994, EC 1.1.1.85). Catalysed by 3-isopropylmalate dehydrogenase: leuB.

Further reactions:
  L-Threonine => 2-Oxobutanoate. L-Threonine <=> 2-Oxobutanoate + Ammonia (R00996, EC 4.3.1.19). Catalysed by threonine dehydratase: ilvA (K7B04_04205).
  3-Methyl-2-oxobutanoic acid <=> L-Valine. L-Valine + Pyruvate <=> 3-Methyl-2-oxobutanoic acid + L-Alanine (R01215, EC 2.6.1.66). Catalysed by valine--pyruvate aminotransferase: avtA (K7B04_06305); alanine-synthesizing transaminase: alaA (K7B04_22140).
  L-Leucine <=> 4-Methyl-2-oxopentanoate. L-Leucine + 2-Oxoglutarate <=> 4-Methyl-2-oxopentanoate + L-Glutamate (R01090, EC 2.6.1.42). Catalysed by branched-chain amino acid aminotransferase: K7B04_04215.

Compounds on the reference map, across all species:
Pyruvate; Acetyl-CoA; 2-Oxobutanoate; L-Leucine; 3-Methyl-2-oxobutanoic acid; L-Valine; L-Threonine; 4-Methyl-2-oxopentanoate; L-Isoleucine; (S)-3-Methyl-2-oxopentanoic acid; 2-Methylmaleate; alpha-Isopropylmalate; (R)-2-Methylmalate; 2-Isopropylmaleate; 3-Hydroxy-3-methyl-2-oxobutanoic acid; (2S)-2-Isopropyl-3-oxosuccinate; (R)-2,3-Dihydroxy-3-methylbutanoate; (2R,3S)-3-Isopropylmalate; (S)-2-Aceto-2-hydroxybutanoate; (R)-2,3-Dihydroxy-3-methylpentanoate; (S)-2-Acetolactate; D-erythro-3-Methylmalate; (R)-3-Hydroxy-3-methyl-2-oxopentanoate

Modules complete in this genome:
  Valine/isoleucine biosynthesis, pyruvate => valine / 2-oxobutanoate => isoleucine (M00019)
  Isoleucine biosynthesis, threonine => 2-oxobutanoate => isoleucine (M00570)
  Leucine biosynthesis, 2-oxoisovalerate => 2-oxoisocaproate (M00432)

Related pathways:
  Glycine, serine and threonine metabolism; Valine, leucine and isoleucine degradation; Pyruvate metabolism
